L-tryptophan biosynthesis in Citrifermentans bremense

Class: Amino-acid biosynthesis. Proteins placed by automatic annotation (unreviewed entries).

Sub-pathway: L-tryptophan from chorismate
Step 1 of 5: anthranilate synthase (EC 4.1.3.27). Genes: trpE (GEOBRER4_n2347, A0A6S6M7M7)
  chorismate + L-glutamine = anthranilate + pyruvate + L-glutamate + H(+) [RHEA:21732]
Step 2 of 5: anthranilate phosphoribosyltransferase (EC 2.4.2.18). Genes: trpD (GEOBRER4_n1851, A0A6S6LY80)
  N-(5-phospho-beta-D-ribosyl)anthranilate + diphosphate = 5-phospho-alpha-D-ribose 1-diphosphate + anthranilate [RHEA:11768]
Step 3 of 5: phosphoribosylanthranilate isomerase (EC 5.3.1.24). Genes: trpF (GEOBRER4_17800, A0A6S6M0V4), trpF (GEOBRER4_n1854, A0A7R7FSC7)
  N-(5-phospho-beta-D-ribosyl)anthranilate = 1-(2-carboxyphenylamino)-1-deoxy-D-ribulose 5-phosphate [RHEA:21540]
Step 4 of 5: indole-3-glycerol-phosphate synthase (EC 4.1.1.48). Genes: trpC (GEOBRER4_n1852, A0A6S6M0B8)
  1-(2-carboxyphenylamino)-1-deoxy-D-ribulose 5-phosphate + H(+) = (1S,2R)-1-C-(indol-3-yl)glycerol 3-phosphate + CO2 + H2O [RHEA:23476]
Step 5 of 5: tryptophan synthase (EC 4.2.1.20). Genes: trpA (GEOBRER4_n0892, A0A6S6LXI2), trpB (GEOBRER4_n0923, A0A6S6LYX1), trpB (GEOBRER4_n1853, A0A6S6M0H2)
  (1S,2R)-1-C-(indol-3-yl)glycerol 3-phosphate + L-serine = D-glyceraldehyde 3-phosphate + L-tryptophan + H2O [RHEA:10532]
